Pathway: Lipoic acid metabolism - Postia placenta
KEGG pathway ppl00785
Organism: Postia placenta (Eukaryotes > Fungi > Basidiomycetes > Agaricomycetes)
Derived from the reference map by orthology, which does not show that the pathway is active here.
Only part of this genome's gene assignments is listed here.
Class: Metabolism > Metabolism of cofactors and vitamins

Reactions
Octanoyl-[acp] => [Glycine cleavage system H]-N6-octanoyl-L-lysine. Octanoyl-[acp] + Glycine cleavage system H <=> [Glycine cleavage system H]-N6-octanoyl-L-lysine + Acyl-carrier protein (R12428, EC 2.3.1.181). Catalysed by lipoyl(octanoyl) transferase 2: POSPLDRAFT_41938, POSPLDRAFT_41939.
Glycine + Lipoylprotein <=> [Protein]-S8-aminomethyldihydrolipoyllysine + CO2 (R03425, EC 1.4.4.2). Catalysed by glycine cleavage system P protein (glycine dehydrogenase): POSPLDRAFT_90183.
Links Enzyme N6-(dihydrolipoyl)lysine + 2-Methylpropanoyl-CoA and [Dihydrolipoyllysine-residue (2-methylpropanoyl)transferase] S-(2-methylpropanoyl)dihydrolipoyllysine. 2-Methylpropanoyl-CoA + Enzyme N6-(dihydrolipoyl)lysine <=> CoA + [Dihydrolipoyllysine-residue (2-methylpropanoyl)transferase] S-(2-methylpropanoyl)dihydrolipoyllysine (R02662, EC 2.3.1.168). Catalysed by 2-oxoisovalerate dehydrogenase E2 component (dihydrolipoyl transacylase): POSPLDRAFT_97049.
Links Enzyme N6-(dihydrolipoyl)lysine + (S)-2-Methylbutanoyl-CoA and [Dihydrolipoyllysine-residue (2-methylpropanoyl)transferase] S-(2-methylbutanoyl)dihydrolipoyllysine. (S)-2-Methylbutanoyl-CoA + Enzyme N6-(dihydrolipoyl)lysine <=> CoA + [Dihydrolipoyllysine-residue (2-methylpropanoyl)transferase] S-(2-methylbutanoyl)dihydrolipoyllysine (R03174, EC 2.3.1.168). Catalysed by 2-oxoisovalerate dehydrogenase E2 component (dihydrolipoyl transacylase): POSPLDRAFT_97049.
Links Enzyme N6-(dihydrolipoyl)lysine + 3-Methylbutanoyl-CoA and [Dihydrolipoyllysine-residue (2-methylpropanoyl)transferase] S-(3-methylbutanoyl)dihydrolipoyllysine. 3-Methylbutanoyl-CoA + Enzyme N6-(dihydrolipoyl)lysine <=> CoA + [Dihydrolipoyllysine-residue (2-methylpropanoyl)transferase] S-(3-methylbutanoyl)dihydrolipoyllysine (R04097, EC 2.3.1.168). Catalysed by 2-oxoisovalerate dehydrogenase E2 component (dihydrolipoyl transacylase): POSPLDRAFT_97049.
Links Thiamin diphosphate + 3-Methyl-2-oxobutanoic acid and 2-Methyl-1-hydroxypropyl-ThPP. 3-Methyl-2-oxobutanoic acid + Thiamin diphosphate <=> 2-Methyl-1-hydroxypropyl-ThPP + CO2 (R07599, EC 1.2.4.4). Catalysed by 2-oxoisovalerate dehydrogenase E1 component subunit beta: POSPLDRAFT_90867.
Links 2-Methyl-1-hydroxypropyl-ThPP + Enzyme N6-(lipoyl)lysine and Thiamin diphosphate + [Dihydrolipoyllysine-residue (2-methylpropanoyl)transferase] S-(2-methylpropanoyl)dihydrolipoyllysine. 2-Methyl-1-hydroxypropyl-ThPP + Enzyme N6-(lipoyl)lysine <=> [Dihydrolipoyllysine-residue (2-methylpropanoyl)transferase] S-(2-methylpropanoyl)dihydrolipoyllysine + Thiamin diphosphate (R07600, EC 1.2.4.4). Catalysed by 2-oxoisovalerate dehydrogenase E1 component subunit beta: POSPLDRAFT_90867.
Links Thiamin diphosphate + 4-Methyl-2-oxopentanoate and 3-Methyl-1-hydroxybutyl-ThPP. 4-Methyl-2-oxopentanoate + Thiamin diphosphate <=> 3-Methyl-1-hydroxybutyl-ThPP + CO2 (R07601, EC 1.2.4.4). Catalysed by 2-oxoisovalerate dehydrogenase E1 component subunit beta: POSPLDRAFT_90867.
Links 3-Methyl-1-hydroxybutyl-ThPP + Enzyme N6-(lipoyl)lysine and Thiamin diphosphate + [Dihydrolipoyllysine-residue (2-methylpropanoyl)transferase] S-(3-methylbutanoyl)dihydrolipoyllysine. 3-Methyl-1-hydroxybutyl-ThPP + Enzyme N6-(lipoyl)lysine <=> [Dihydrolipoyllysine-residue (2-methylpropanoyl)transferase] S-(3-methylbutanoyl)dihydrolipoyllysine + Thiamin diphosphate (R07602, EC 1.2.4.4). Catalysed by 2-oxoisovalerate dehydrogenase E1 component subunit beta: POSPLDRAFT_90867.
Links Thiamin diphosphate + (S)-3-Methyl-2-oxopentanoic acid and 2-Methyl-1-hydroxybutyl-ThPP. (S)-3-Methyl-2-oxopentanoic acid + Thiamin diphosphate <=> 2-Methyl-1-hydroxybutyl-ThPP + CO2 (R07603, EC 1.2.4.4). Catalysed by 2-oxoisovalerate dehydrogenase E1 component subunit beta: POSPLDRAFT_90867.
Links 2-Methyl-1-hydroxybutyl-ThPP + Enzyme N6-(lipoyl)lysine and Thiamin diphosphate + [Dihydrolipoyllysine-residue (2-methylpropanoyl)transferase] S-(2-methylbutanoyl)dihydrolipoyllysine. 2-Methyl-1-hydroxybutyl-ThPP + Enzyme N6-(lipoyl)lysine <=> [Dihydrolipoyllysine-residue (2-methylpropanoyl)transferase] S-(2-methylbutanoyl)dihydrolipoyllysine + Thiamin diphosphate (R07604, EC 1.2.4.4). Catalysed by 2-oxoisovalerate dehydrogenase E1 component subunit beta: POSPLDRAFT_90867.
